Regulon: E2F3 targets
Species: Arabidopsis thaliana
Database: PlantRegMap
Transcription factor gene: AT2G36010
Family: E2F/DP
Product: E2F transcription factor 3
Method: promoter motif matches that lie in conserved elements or pass the FunTFBS conservation filter

Targets with a functional binding site (FunTFBS) (65):
AT1G03220, DUT1, AT5G33421, CEL5, FPS1, ATXR6, AT1G24310, TBL26, RFC3, PGLP2, GCN2, AT4G02900, AT3G12170, AT1G05950, AT5G36300, RABA4D, TUB8, MAF4, AT2G41440, GATA15, MCM2, AT5G24340, AT5G40460, ICU2, HMGB6,
AT3G46950, DRS1, PSAE-2, AT3G52630, AT3G27630, CYCA3;1, CDT1A, AT3G50550, SYN3, AT1G80720, RAD51D, AT3G62500, AT5G47260, LEC2, PSF1, AT2G20250, AT3G46320, AT1G75150, GSL03, AT4G20325, AT1G20720, AT3G59540, CTF7, MCM4, AT3G42660,
MOS14, BST1, AT2G41450, DPE1, AT1G72460, AT1G72910, HAM1, AT3G48490, RPA70B, AT5G10390, RAD51C, AT5G05330, AT2G45161, SKOR, AT5G67090

Targets with a motif in a conserved element (193):
FAS1, CYP712A2, Tic20-II, AP4.3A, PUP16, IM, cPT4, NSN1, AT5G11700, AT3G23910, GIP1, AT1G62590, HAI3, AT3G13223, CYCA3;2, emb1974, AT1G50070, AT3G01130, AT1G28100, AT3G15111, AT1G10020, AT1G11560, ORC3, TOM22-I, UGT75B1,
EMB2786, AT3G02242, AT5G46325, AT4G31570, NRP1, AT5G64541, PROPEP4, AT4G38200, AT5G45840, AT1G50100, SPD1, TIR1, GSTF7, AT2G21670, AT5G61550, ASY3, BRS1, AT1G74570, AT4G24860, AT1G16445, AT5G09975, RAD54, GRP7, AE7, AT3G13224,
BIP3, AT3G27290, AT4G24880, AT5G56900, AT2G07691, AT5G03500, AT5G24190, PRP39, AT1G19210, AT2G36160, AT3G60176, AT5G06125, AT3G25870, AT3G52565, AT1G63400, CALS1, ATMG01090, AT5G05320, AT1G66810, HSC70-1, BSK10, AT3G06410, NRPC1, AT2G47210, AT4G28310,
AT3G01516, AT3G58580, AT3G12260, AT1G10730, AT5G03705, AT5G18550, PRMT3, AT4G13270, AT1G11710, AT2G20110, AT5G56910, AT2G07777, AT4G27790, ATMG00280, EDS5, HO3, GAMMA-TIP, AT1G77570, MSH7, LBD4, AT3G15520, AT5G03710, AT1G25400, EMB175, AT3G61100,
AT5G43530, OSB3, DPL1, CYCD5;1, AT5G64820, UBC25, AT5G45973, AT1G34110, AT2G07732, PAP24, AT2G07180, AT1G74580, AT2G37190, HAI2, AT2G28105, ATCG00200, MAD1, AT3G61105, AT5G25790, RECQSIM, AT1G61910, AT4G02465, AT4G29390, TIN1, ARLA1C,
PMS1, NATA1, ATMG01310, AT4G18255, sks3, AT3G52570, PREP2, PRMT4B, AT1G11050, AT3G23270, FC1, MCM8, MIOX1, PFL, AT5G64855, YLS9, AT3G45930, AT2G37195, ATJ6, AT4G15890, G4, AT5G32017, AT2G26090, AT5G23610, AT2G47844,
EMB2744, AT1G09870, AT3G24255, ZIFL2, AT3G09670, AT3G57930, CYP79A4P, AT1G11550, AT3G18500, AT1G68860, AT3G53580, P5CS1, AT4G35940, RS27A, SCO2, AT2G01021, WNK3, AT2G47370, AT2G17850, AT5G38670, AT1G62600, MIR390a, SBH2, AT2G36150, AT4G15885,
APE1, AT4G13265, UBC9, AT5G40945, AT1G63390, AT1G34640, AT2G47850, SCAMP4, MSI2, RRP45a, XIC, RNEE/G, AT1G01810, RPL27, TOP1ALPHA, GATA16, APX2, AT5G41860
